Amino acid metabolism > degradation > gamma-aminobutyrate (GABA) > succinate formation
Physcomitrium patens, MapMan bin assignment (PLAZA 5.0)

Identifier: 4.2.2.2
Parent bin: Amino acid metabolism > degradation > gamma-aminobutyrate (GABA)
Child terms with annotated genes: Amino acid metabolism > degradation > gamma-aminobutyrate (GABA) > succinate formation > NAD-dependent succinic semialdehyde dehydrogenase (4); Amino acid metabolism > degradation > gamma-aminobutyrate (GABA) > succinate formation > NADP-dependent succinic semialdehyde dehydrogenase (2)

Amino acid metabolism > degradation > gamma-aminobutyrate (GABA) > succinate formation > NAD-dependent succinic semialdehyde dehydrogenase (4):
LOC112283934, Pp3c26_10950, Pp3c26_10958, Pp3s58_320

Amino acid metabolism > degradation > gamma-aminobutyrate (GABA) > succinate formation > NADP-dependent succinic semialdehyde dehydrogenase (2):
LOC112284313, Pp3s30_710
